CD55
Organism: Sus scrofa

Receptors in cell-cell communication lists:
ADGRE5: listed by ConnectomeDB2025; inferred from the human pair; PMID 12417446, 9064337